Chromatin organisation > post-translational histone modification > histone deacetylation > SIRTUIN histone deacetylase
Marchantia polymorpha, MapMan bin assignment (PLAZA 5.0)

Identifier: 12.3.2.3
Parent bin: Chromatin organisation > post-translational histone modification > histone deacetylation

Genes assigned to this bin (2):
- Mapoly0037s0047
- Mapoly0093s0042
